One subsystem of EMBL GEMs Halobacillus kuroshimensis DSM 18393, a genome-scale metabolic model of Halobacillus kuroshimensis DSM 18393: 3 reactions and 4 genes.
The model file names no subsystems; reactions are grouped by the subsystem or pathway that their identifiers have in BiGG, VMH, KEGG or MetaCyc, so a group may be only a fragment of its pathway.

reaction | equation | compartment | EC | gene rule | PMID
Glycerate kinase | ATP + (R)-Glycerate => 3-Phospho-D-glycerate + ADP + H+ | cytosol | 2.7.1.31 | WP_027954790.1 or WP_051254617.1 or WP_051254652.1 | -
Glycolate dehydrogenase (NAD) | Glyoxylate + H+ + NADH => Glycolate + NAD+ | cytosol | 1.1.1.79 | WP_027956437.1 | -
Glycolate dehydrogenase (NADP) | Glyoxylate + H+ + NADPH => Glycolate + NADP+ | cytosol | 1.1.1.79 | WP_027956437.1 | -

Genes: WP_027954790.1, WP_051254617.1, WP_051254652.1, WP_027956437.1

Subsystem: Glyoxylate Metabolism